Nervous system development

Organism: Sus scrofa
Source: Reactome R-SSC-9675108; GO: nervous system development (GO:0007399)

Inferred computationally, by protein orthology, from the curated human pathway; names of forms and residue numbers follow that pathway's proteins.

PMID: 16314867, 27334043, 19555289

Part of: Developmental Biology
Child pathways:
- EGR2 and SOX10-mediated initiation of Schwann cell myelination
- Axon guidance

Participating genes (sub-pathways included) (184): A0A5K1UB41, ACTB, ACTR2, ACTR3, ADGRG6, ANK1, AP2A1, AP2A2, AP2B1, AP2M1, APH1A, APH1B, ARHGAP35, ARHGEF11, ARHGEF12, ARHGEF28, ARHGEF7, ARPC1A, ARPC1B, ARPC2, ARPC3, ARPC5, ARTN, CD72, CDC42, CDK5R1, CLTA, CLTC, CREB1, CRMP1, DAB1, DAG1, DCC, DOK1, DOK2, DOK4, DOK5, DOK6, DPYSL2, DPYSL3, DPYSL4, DPYSL5, DSCAM, DSCAML1, EFNA1, EFNA2, EFNA3, EFNA4, EFNA5, EFNB1, EFNB2, EFNB3, EPHA1, EPHA10, EPHA2, EPHA3, EPHA4, EPHA5, EPHA6, EPHA7, EPHB1, EPHB2, EPHB3, EPHB4, EPHB6, ERBB2, EZR, F1S5C4, FARP2, FES, FRS2, FYN, GAB1, GAB2, GAP43, GDNF, GFRA1, GFRA2, GFRA3, GFRA4, GIT1, GPC1, GRB10, GRB2, GRB7, GRIN1, GRIN2B, GSK3B, HRAS, HSP90AA1, HSP90AB1, IRS2, ITSN1, KRAS, LIMK1, LYN, LYPLA2, MAP2K2, MAPK1, MAPK3, MAPK7, MET, MMP2, MMP9, MYO9B, NCK2, NCSTN, NFASC, NGEF, NRAS, NRCAM, NRP1, NRTN, NTN4, PAK1, PAK2, PDLIM7, PIK3CB, PIK3CD, PIK3R1, PIK3R2, PIK3R3, PIP5K1C, PLCG1, PLXNA1, PLXNA2, PLXNA3, PLXNA4, PLXNB1, PLXNB3, PLXNC1, PLXND1, PRKACA, PRKCA, PRKCQ, PSEN1, PSEN2, PSENEN, PSPN, PTPN11, PTPRA, PTPRC, Q197W4, RAC1, RAP1GAP, RASA1, RELN, RET, RHOA, RHOB, RHOC, RND1, ROCK1, RPS6KA5, RRAS, SDC2, SDCBP, SEMA3A, SEMA3E, SEMA4A, SEMA4D, SEMA5A, SEMA7A, SH3GL2, SH3KBP1, SHC1, SHC3, SLIT3, SOS1, SPTA1, SPTAN1, SPTB, SPTBN1, SPTBN2, SPTBN4, SPTBN5, SRC, TIAM1, TLN1, UNC5A, VAV2, VLDLR, WASL, YES1